ADP-L-glycero-beta-D-manno-heptose biosynthesis in Engelhardtia mirabilis

Class: Nucleotide-sugar biosynthesis. Proteins placed by automatic annotation (unreviewed entries).

Sub-pathway: ADP-L-glycero-beta-D-manno-heptose from D-glycero-beta-D-manno-heptose 7-phosphate
Step 1 of 4: D-glycero-beta-D-manno-heptose-7-phosphate kinase (EC 2.7.1.167); D-glycero-beta-D-manno-heptose 1-phosphate adenylyltransferase (EC 2.7.7.70). Genes: hldE_4 (Pla133_40620, A0A518BPP5)
  D-glycero-beta-D-manno-heptose 7-phosphate + ATP = D-glycero-beta-D-manno-heptose 1,7-bisphosphate + ADP + H(+) [RHEA:27473]
  D-glycero-beta-D-manno-heptose 1-phosphate + ATP + H(+) = ADP-D-glycero-beta-D-manno-heptose + diphosphate [RHEA:27465]
Step 4 of 4: ADP-glyceromanno-heptose 6-epimerase (EC 5.1.3.20). Genes: hldD (Pla133_44190, A0A518BQT0)
  ADP-D-glycero-beta-D-manno-heptose = ADP-L-glycero-beta-D-manno-heptose [RHEA:17577]
